GATA19 targets
Arabidopsis thaliana, PlantRegMap

Transcription factor gene: AT4G36620

Targets with a motif in open or footprinted chromatin (337):
ABA2, ACD32.1, ADT6, AGP17, ARFA1E, ARPC4, ARR15, ARV2, ASHH4, AT1G04590, AT1G05720, AT1G07160, AT1G07170, AT1G09470, AT1G09480, AT1G10410, AT1G11660, AT1G14550, AT1G14650, AT1G16740, AT1G16750, AT1G18340, AT1G20967, AT1G25260, AT1G25400,
AT1G28090, AT1G28281, AT1G30240, AT1G32530, AT1G34200, AT1G42960, AT1G45110, AT1G50510, AT1G53290, AT1G56345, AT1G56350, AT1G60610, AT1G61170, AT1G61850, AT1G65000, AT1G65950, AT1G67350, AT1G69510, AT1G70100, AT1G71110, AT1G72240, AT1G72855, AT1G73090, AT1G73770, AT1G74205,
AT1G76185, AT1G76405, AT1G78750, AT1G78840, AT1G78895, AT1G79190, AT1G79640, AT1G80700, AT1G80960, AT2G02410, AT2G04360, AT2G04800, AT2G05220, AT2G05518, AT2G06000, AT2G12461, AT2G15560, AT2G16510, AT2G16595, AT2G16870, AT2G17140, AT2G19180, AT2G19680, AT2G20060, AT2G20835,
AT2G21090, AT2G22482, AT2G23070, AT2G24830, AT2G28400, AT2G28450, AT2G28460, AT2G29070, AT2G29620, AT2G30780, AT2G33890, AT2G34985, AT2G37660, AT2G39280, AT2G41780, AT2G47790, AT2G48020, AT3G03990, AT3G04820, AT3G04830, AT3G05250, AT3G06780, AT3G07030, AT3G07580, AT3G07590,
AT3G07850, AT3G07860, AT3G08960, AT3G11100, AT3G13180, AT3G13190, AT3G14075, AT3G14960, AT3G15710, AT3G17400, AT3G19520, AT3G25160, AT3G25910, AT3G26340, AT3G26730, AT3G27180, AT3G27325, AT3G28140, AT3G28430, AT3G28760, AT3G32930, AT3G45310, AT3G46020, AT3G46540, AT3G54363,
AT3G54366, AT3G56410, AT3G57340, AT3G58430, AT3G59540, AT3G60910, AT3G62280, AT3G62450, AT3G62790, AT3G63360, AT3G66652, AT4G02930, AT4G04190, AT4G08310, AT4G08455, AT4G10430, AT4G12240, AT4G15390, AT4G15475, AT4G19190, AT4G22370, AT4G24025, AT4G24026, AT4G24860, AT4G24880,
AT4G26095, AT4G28480, AT4G31180, AT4G31420, AT4G31430, AT4G32620, AT4G35980, AT4G36440, AT4G38940, AT5G04390, AT5G05250, AT5G05880, AT5G06520, AT5G10780, AT5G10980, AT5G12930, AT5G15190, AT5G15610, AT5G15880, AT5G16300, AT5G16730, AT5G17070, AT5G17190, AT5G18525, AT5G18540,
AT5G19570, AT5G21005, AT5G25070, AT5G25080, AT5G26010, AT5G27550, AT5G27560, AT5G35740, AT5G37410, AT5G39410, AT5G44020, AT5G44080, AT5G44585, AT5G45320, AT5G51440, AT5G51580, AT5G52890, AT5G52990, AT5G53330, AT5G53340, AT5G53440, AT5G55640, AT5G57460, AT5G58420, AT5G59240,
AT5G59250, AT5G59740, AT5G60050, AT5G60280, AT5G62340, AT5G63060, AT5G63063, AT5G64010, AT5G64401, AT5G65015, AT5G65950, ATG18G, ATGRIP, ATP3, ATRER1C1, AtRZ-1b, BET10, BIP2, BPM5, BSH, BTI2, CAC1, CASP, CCMH, CIP8,
CKA3, COP1, CPB, CSY2, CYCD3;2, DEG7, DET1, DPD1, DPE1, DRT112, ECHIA, ECT7, EMB2761, EXPA2, FCLY, FLA10, FLS2, FUT6, GAPC1, GDPD5, GONST4, GRF11, GSA2, GSTU26, HB33,
HFR1, HIT1, HTB9, IMPA-4, IRE1-1, KTI1, LCB2, LSM1B, LSM8, MAP70-2, MC4, MED19A, MEF19, MEMB12, MIR859, MIR866, MNS2, MOS11, MYB61, NAP1;3, NF-YB10, NF-YB2, NUDT17, ORG1, OXP1,
PBG1, PDE149, PDH-E1 ALPHA, PDIL2-2, PDR2, PDS3, PERK10, PEX11B, PEX22, PFK3, PGP1, PP2-A13, PP2A-2, PP2C74, PRMT1A, PSP, RBL, RBP47A, RD22, RGP2, RGP5, RHA2A, RHF1A, RIBA3, RNS2,
ROC5, ROPGEF4, RPAC43, RPN1B, RPS19, SAB, SAF1, SDH4, SERK4, SETH2, SEU, STOP1, STR16, STV1, SUO, SUT2, SUVH2, SYN3, TGH, THX, TIM17-1, TMN1, TOP3A, TPLATE, TPR5,
TSPO, TUF, UBA1, UBQ1, UMAMIT37, UP6, UVR8, VHA-A1, VPS28-2, XIA, XRCC3, ZCF37
